Cysteine Metabolism in Microbacterium pygmaeum DSM 23142
Subsystem of EMBL GEMs Microbacterium pygmaeum DSM 23142, a genome-scale metabolic model of Microbacterium pygmaeum DSM 23142. It holds 9 reactions and 10 genes.
The model file names no subsystems; reactions are grouped by the subsystem or pathway that their identifiers have in BiGG, VMH, KEGG or MetaCyc, so a group may be only a fragment of its pathway.

1. Alanyl aminopeptidase (cys-gly) (AMPTASECG), EC 3.4.13.18
   Cys-Gly + H2O → L-Cysteine + Glycine  (cytosol)
   Genes: WP_091490227.1 or WP_091493955.1

2. Cysteine Desulfhydrase (CYSDS), EC 4.4.1.8
   L-Cysteine + H2O → Hydrogen sulfide + Ammonium + Pyruvate  (cytosol)
   Genes: WP_091491774.1

3. Cysteine synthase (CYSS), EC 2.5.1.65
   O-Acetyl-L-serine + Hydrogen sulfide → Acetate + L-Cysteine + H+  (cytosol)
   Genes: WP_091491864.1

4. Sulfate adenyltransferase (SADT2), EC 2.7.7.4
   ATP + GTP + H2O + Sulfate → Adenosine 5'-phosphosulfate + GDP + Phosphate + Diphosphate  (cytosol)
   Genes: WP_091484849.1

5. Adenylyl-sulfate kinase (ADSK), EC 2.7.1.25
   Adenosine 5'-phosphosulfate + ATP → ADP + H+ + 3'-Phosphoadenylyl sulfate  (cytosol)
   Genes: WP_091492883.1

6. Phosphoadenylyl-sulfate reductase (thioredoxin) (PAPSR), EC 1.8.4.8
   3'-Phosphoadenylyl sulfate + Reduced thioredoxin → 2 H+ + Adenosine 3',5'-bisphosphate + Sulfite + Oxidized thioredoxin  (cytosol)
   Genes: WP_091485648.1 or WP_091490135.1

7. 3',5'-bisphosphate nucleotidase (BPNT), EC 3.1.3.7
   H2O + Adenosine 3',5'-bisphosphate → AMP + Phosphate  (cytosol)

8. Serine O-acetyltransferase (SERAT), EC 2.3.1.30
   Acetyl-CoA + L-Serine ⇌ O-Acetyl-L-serine + CoA  (cytosol)
   Genes: WP_091491867.1

9. O-acetyl-L-serine sulfhydrylase (SLCYSS), EC 2.5.1.47
   O-Acetyl-L-serine + Thiosulfate → Acetate + S-Sulfo-L-cysteine  (cytosol)
   Genes: WP_091491877.1